L-isoleucine biosynthesis in Candidatus Blochmanniella vafra str. BVAF

Class: Amino-acid biosynthesis. Proteins placed by automatic annotation (unreviewed entries).

Sub-pathway: 2-oxobutanoate from L-threonine
Step 1 of 1: threonine ammonia-lyase (EC 4.3.1.19). Genes: ilvA (BVAF_591, E8Q6J6)
  L-threonine = 2-oxobutanoate + NH4(+) [RHEA:22108]

Sub-pathway: L-isoleucine from 2-oxobutanoate
Step 1 of 4: acetolactate synthase (EC 2.2.1.6). Genes: ilvG (BVAF_595, E8Q6K0)
  2 pyruvate + H(+) = (2S)-2-acetolactate + CO2 [RHEA:25249]
Step 2 of 4: ketol-acid reductoisomerase (NADP(+)) (EC 1.1.1.86); ketol-acid reductoisomerase [NAD(P)(+)] (EC 1.1.1.383). Genes: ilvC (BVAF_590, E8Q6J5)
  (2R)-2,3-dihydroxy-3-methylbutanoate + NADP(+) = (2S)-2-acetolactate + NADPH + H(+) [RHEA:22068]
  (2R,3R)-2,3-dihydroxy-3-methylpentanoate + NADP(+) = (S)-2-ethyl-2-hydroxy-3-oxobutanoate + NADPH + H(+) [RHEA:13493]
Step 3 of 4: dihydroxy-acid dehydratase (EC 4.2.1.9). Genes: ilvD (BVAF_592, E8Q6J7)
  (2R,3R)-2,3-dihydroxy-3-methylpentanoate = (S)-3-methyl-2-oxopentanoate + H2O [RHEA:27694]
  (2R)-2,3-dihydroxy-3-methylbutanoate = 3-methyl-2-oxobutanoate + H2O [RHEA:24809]
Step 4 of 4: branched-chain-amino-acid transaminase (EC 2.6.1.42). Genes: ilvE (BVAF_593, E8Q6J8)
  L-isoleucine + 2-oxoglutarate = (S)-3-methyl-2-oxopentanoate + L-glutamate [RHEA:24801]
  L-leucine + 2-oxoglutarate = 4-methyl-2-oxopentanoate + L-glutamate [RHEA:18321]
  L-valine + 2-oxoglutarate = 3-methyl-2-oxobutanoate + L-glutamate [RHEA:24813]
